A KEGG organism pathway
Organism: Rothia aeria (Prokaryotes > Bacteria > Actinomycetota > Rothia)
The steps and any description are KEGG's general ones. This genome's genes are matched to them by orthology.

Reaction sequence 1:
1) Tetrahydrofolate <=> 5,10-Methylenetetrahydrofolate. 5,10-Methylenetetrahydrofolate + Glycine + H2O <=> Tetrahydrofolate + L-Serine (R00945, EC 2.1.2.1). Catalysed by glycine hydroxymethyltransferase: RA11412_1014.
2) 5,10-Methylenetetrahydrofolate <=> 5,10-Methenyltetrahydrofolate. 5,10-Methylenetetrahydrofolate + NADP+ <=> 5,10-Methenyltetrahydrofolate + NADPH (R01220, EC 1.5.1.5). Catalysed by methylenetetrahydrofolate dehydrogenase (NADP+) / methenyltetrahydrofolate cyclohydrolase: RA11412_1015.
3) 5,10-Methenyltetrahydrofolate <=> 10-Formyltetrahydrofolate. 5,10-Methenyltetrahydrofolate + H2O <=> 10-Formyltetrahydrofolate + H+ (R01655, EC 3.5.4.9). Catalysed by methylenetetrahydrofolate dehydrogenase (NADP+) / methenyltetrahydrofolate cyclohydrolase: RA11412_1015.
4) 10-Formyltetrahydrofolate <=> Tetrahydrofolate. Tetrahydrofolate + Formate + ATP <=> ADP + Orthophosphate + 10-Formyltetrahydrofolate (R00943, EC 6.3.4.3). Catalysed by formate--tetrahydrofolate ligase: RA11412_1971, RA11412_1973.

Further reactions:
* Betaine aldehyde => Betaine. Betaine aldehyde + NAD+ + H2O <=> Betaine + NADH + 2 H+ (R02565, EC 1.2.1.8). Catalysed by betaine-aldehyde dehydrogenase: RA11412_1821.
* Betaine aldehyde => Betaine. Betaine aldehyde + NADP+ + H2O <=> Betaine + NADPH + 2 H+ (R02566, EC 1.2.1.8). Catalysed by betaine-aldehyde dehydrogenase: RA11412_1821.
* L-Methionine => S-Adenosyl-L-methionine. Orthophosphate + Diphosphate + S-Adenosyl-L-methionine <=> ATP + L-Methionine + H2O (R00177, EC 2.5.1.6). Catalysed by S-adenosylmethionine synthetase: RA11412_1870.
* Tetrahydrofolate <=> 5,10-Methylenetetrahydrofolate. [Protein]-S8-aminomethyldihydrolipoyllysine + Tetrahydrofolate <=> Dihydrolipoylprotein + 5,10-Methylenetetrahydrofolate + Ammonia (R04125, EC 2.1.2.10). Catalysed by glycine cleavage system T protein (aminomethyltransferase): RA11412_2589.
* 5,10-Methylenetetrahydrofolate <=> Dihydrofolate. dUMP + 5,10-Methylenetetrahydrofolate <=> Dihydrofolate + dTMP (R02101, EC 2.1.1.45). Catalysed by thymidylate synthase: RA11412_2642.
* Dihydrofolate <=> Tetrahydrofolate. Tetrahydrofolate + NAD+ <=> Dihydrofolate + NADH + H+ (R00936, EC 1.5.1.3). Catalysed by dihydrofolate reductase: RA11412_2643.
* Dihydrofolate <=> Tetrahydrofolate. Tetrahydrofolate + NADP+ <=> Dihydrofolate + NADPH + H+ (R00939, EC 1.5.1.3). Catalysed by dihydrofolate reductase: RA11412_2643.
* 5,10-Methylenetetrahydrofolate => 5-Methyltetrahydrofolate. 5-Methyltetrahydrofolate + NAD+ <=> 5,10-Methylenetetrahydrofolate + NADH + H+ (R07168, EC 1.5.1.54). Catalysed by methylenetetrahydrofolate reductase (NADH): RA11412_0318.
* 5,10-Methenyltetrahydrofolate => Folinic acid. Folinic acid <=> 5,10-Methenyltetrahydrofolate + H2O (R02300, EC 2.1.2.10). Catalysed by glycine cleavage system T protein (aminomethyltransferase): RA11412_2589.
* Folinic acid => 5,10-Methenyltetrahydrofolate. ATP + Folinic acid + H+ <=> ADP + Orthophosphate + 5,10-Methenyltetrahydrofolate (R02301, EC 6.3.3.2). Catalysed by 5-formyltetrahydrofolate cyclo-ligase: RA11412_2477.
* 5,10-Methenyltetrahydrofolate => Tetrahydrofolate. 5'-Phosphoribosylglycinamide + 5,10-Methenyltetrahydrofolate + H2O <=> 5'-Phosphoribosyl-N-formylglycinamide + Tetrahydrofolate (R04326, EC 2.1.2.2). Catalysed by phosphoribosylglycinamide formyltransferase 1: RA11412_1011.
* 10-Formyltetrahydrofolate <=> Tetrahydrofolate. 10-Formyltetrahydrofolate + 5'-Phosphoribosylglycinamide <=> Tetrahydrofolate + 5'-Phosphoribosyl-N-formylglycinamide (R04325, EC 2.1.2.2). Catalysed by phosphoribosylglycinamide formyltransferase 1: RA11412_1011.
* 10-Formyltetrahydrofolate <=> Tetrahydrofolate. 10-Formyltetrahydrofolate + 1-(5'-Phosphoribosyl)-5-amino-4-imidazolecarboxamide <=> Tetrahydrofolate + 1-(5'-Phosphoribosyl)-5-formamido-4-imidazolecarboxamide (R04560, EC 2.1.2.3). Catalysed by phosphoribosylaminoimidazolecarboxamide formyltransferase / IMP cyclohydrolase: RA11412_1012.
* Folate => Tetrahydrofolate. Tetrahydrofolate + 2 NAD+ <=> Folate + 2 NADH + 2 H+ (R00937, EC 1.5.1.3). Catalysed by dihydrofolate reductase: RA11412_2643.
* Folate => Tetrahydrofolate. Tetrahydrofolate + 2 NADP+ <=> Folate + 2 NADPH + 2 H+ (R00940, EC 1.5.1.3). Catalysed by dihydrofolate reductase: RA11412_2643.
* Folate <=> Dihydrofolate. Dihydrofolate + NAD+ <=> Folate + NADH + H+ (R02235, EC 1.5.1.3). Catalysed by dihydrofolate reductase: RA11412_2643.
* Folate <=> Dihydrofolate. Dihydrofolate + NADP+ <=> Folate + NADPH + H+ (R02236, EC 1.5.1.3). Catalysed by dihydrofolate reductase: RA11412_2643.

Other genes on the map:
* RA11412_2590: glycine dehydrogenase [K00281; EC 1.4.4.2]
* RA11412_2234: dihydrolipoamide dehydrogenase [K00382; EC 1.8.1.4]
* RA11412_1368: glycine cleavage system H protein [K02437]

This pathway is One carbon pool by folate - Rothia aeria.
KEGG pathway raj00670
Class: Metabolism > Metabolism of cofactors and vitamins

Modules complete in this genome:
* C1-unit interconversion, prokaryotes (M00140)
* Glycine cleavage system (M00621)
